Organism: Dissulfurispira thermophila. Proteins placed by automatic annotation (unreviewed entries).

Sub-pathway: 5-phospho-alpha-D-ribose 1-diphosphate from D-ribose 5-phosphate (route I)
Step 1 of 1: ribose-phosphate diphosphokinase (EC 2.7.6.1). Genes: prs (JZK55_12980, A0A7G1H357)
  D-ribose 5-phosphate + ATP = 5-phospho-alpha-D-ribose 1-diphosphate + AMP + H(+) [RHEA:15609]

Pathway: 5-phospho-alpha-D-ribose 1-diphosphate biosynthesis (metabolic intermediate biosynthesis) in Dissulfurispira thermophila.
